Organism: Arabidopsis halleri

Inferred computationally, by protein orthology, from the curated rice pathway; names of forms and residue numbers follow that pathway's proteins.

Steps:

Step 1: Pyridoxal kinase
Equation: ATP + PXL -> ADP + PXLP
Compartment: cytosol
Catalyst: g20626, pyridoxal kinase activity (EC 2.7.1.35)
Where:
  PXL = pyridoxal
  PXLP = pyridoxal 5'-phosphate(2-)

Genes (1): g20626

These steps make up the pathway: Pyridoxamine anabolism
Plant Reactome R-AHA-1119303

Parent pathway: Cofactor biosyntheses